Organism: Vanilla planifolia
Source: MapMan bin assignment (PLAZA 5.0)

Genes assigned to this bin (4):
HPP92_026466, HPP92_001601, HPP92_014207, HPP92_014208

MapMan bin: RNA processing > pre-mRNA splicing > U2-type-intron-specific major spliceosome > U2 small nuclear ribonucleoprotein particle (snRNP) > U2AF pre-RNA splicing auxiliary factor heterodimer > large subunit U2AF2/U2AF65
Identifier: 16.2.1.2.11.2
Parent bin: RNA processing > pre-mRNA splicing > U2-type-intron-specific major spliceosome > U2 small nuclear ribonucleoprotein particle (snRNP) > U2AF pre-RNA splicing auxiliary factor heterodimer
